Organism: Flagellimonas eckloniae. Proteins placed by automatic annotation (unreviewed entries).

Sub-pathway: S-adenosyl-L-methionine from L-methionine
Step 1 of 1: methionine adenosyltransferase (EC 2.5.1.6). Genes: metK (AAY42_08290, A0A0Q1BHC2)
  L-methionine + ATP + H2O = S-adenosyl-L-methionine + phosphate + diphosphate [RHEA:21080]

Pathway: S-adenosyl-L-methionine biosynthesis (amino-acid biosynthesis) in Flagellimonas eckloniae.
